A KEGG organism pathway
Organism: Azospirillum oryzae (Prokaryotes > Bacteria > Alphaproteobacteria > Azospirillum)
Projected from a reference pathway through KEGG orthologs, so not all of it need apply to this organism.
Only part of this genome's gene assignments is listed here.

## Interactions and regulation (reference wiring, genes placed by orthology)
- Key: -> activation, -| inhibition, => induced expression, =| repressed expression, --- binding, -+- dissociation, ..> indirect effect, -/- lost interaction, ... state change.
- HUE56_04855 [cheA] group (HUE56_04855 [cheA], HUE56_05285 [cheA], HUE56_12890 [cheA], HUE56_24940 [cheA]) -> cheB group (cheB, HUE56_05270 [cheB], HUE56_08400 [cheB], HUE56_12865 [cheB], HUE56_24935 [cheB], HUE56_01620 [cheBR], HUE56_08110 [cheBR], HUE56_08390 [cheBR]) (phosphorylation)
- cheB group -> HUE56_05605 [mcp] group (HUE56_05605 [mcp], HUE56_06655 [mcp], HUE56_07785 [mcp], HUE56_11305 [mcp], HUE56_12880 [mcp], HUE56_15910 [mcp], HUE56_16505 [mcp], HUE56_16660 [mcp], HUE56_18310 [mcp], HUE56_19210 [mcp], HUE56_23895 [mcp], HUE56_26060 [mcp], HUE56_29160 [mcp]) (demethylation, inhibition)
- HUE56_05605 [mcp] group -> HUE56_04855 [cheA] group
- HUE56_07045 [cheD]/HUE56_12870 [cheD] -> HUE56_05605 [mcp] group
- HUE56_04865 [cheR] group (HUE56_04865 [cheR], HUE56_05265 [cheR], HUE56_12875 [cheR], HUE56_24955 [cheR], HUE56_01620 [cheBR], HUE56_08110 [cheBR], HUE56_08390 [cheBR]) -> HUE56_05605 [mcp] group (methylation, inhibition)
- the complex of fliN + fliM + fliG/HUE56_23615 [fliG] ..> HUE56_16485 [motB]

## Genes
- HUE56_04865: protein-glutamate O-methyltransferase CheR [K00575; EC 2.1.1.80]
- HUE56_05265: protein-glutamate O-methyltransferase [K00575; EC 2.1.1.80]
- HUE56_12875: protein-glutamate O-methyltransferase [K00575; EC 2.1.1.80]
- HUE56_24955: protein-glutamate O-methyltransferase CheR [K00575; EC 2.1.1.80]
- HUE56_23615: flagellar motor switch protein FliG [K02410]
- fliG (HUE56_25460): flagellar motor switch protein FliG [K02410]
- fliM (HUE56_15355): flagellar motor switch protein FliM [K02416]
- fliM (HUE56_23580): flagellar motor switch protein FliM [K02416]
- fliN (HUE56_23600): flagellar motor switch protein FliN [K02417]
- fliN (HUE56_25030): flagellar motor switch protein FliN [K02417]
- fliN (HUE56_27105): flagellar motor switch protein FliN [K02417]
- HUE56_16485: OmpA family protein [K02557]
- HUE56_05605: methyl-accepting chemotaxis protein [K03406]
- HUE56_06655: HAMP domain-containing protein [K03406]
- HUE56_07785: methyl-accepting chemotaxis protein [K03406]
- HUE56_11305: methyl-accepting chemotaxis protein [K03406]
- HUE56_12880: HAMP domain-containing protein [K03406]
- HUE56_15910: cache domain-containing protein [K03406]
- HUE56_16505: methyl-accepting chemotaxis protein [K03406]
- HUE56_16660: globin-coupled sensor protein [K03406]
- HUE56_18310: methyl-accepting chemotaxis protein [K03406]
- HUE56_19210: CHASE3 domain-containing protein [K03406]
- HUE56_23895: HAMP domain-containing protein [K03406]
- HUE56_26060: HAMP domain-containing protein [K03406]
- HUE56_29160: methyl-accepting chemotaxis protein [K03406]
- HUE56_04855: chemotaxis protein CheA [K03407; EC 2.7.13.3]
- HUE56_05285: chemotaxis protein CheW [K03407; EC 2.7.13.3]
- HUE56_12890: chemotaxis protein CheA [K03407; EC 2.7.13.3]
- HUE56_24940: response regulator [K03407; EC 2.7.13.3]
- HUE56_07045: chemotaxis protein [K03411; EC 3.5.1.44]
- HUE56_12870: chemotaxis protein [K03411; EC 3.5.1.44]
- cheB (HUE56_04875): chemotaxis-specific protein-glutamate methyltransferase CheB [K03412; EC 3.1.1.61, 3.5.1.44]
- HUE56_05270: chemotaxis response regulator protein-glutamate methylesterase [K03412; EC 3.1.1.61, 3.5.1.44]
- HUE56_08400: chemotaxis protein CheB [K03412; EC 3.1.1.61, 3.5.1.44]
- HUE56_12865: chemotaxis response regulator protein-glutamate methylesterase [K03412; EC 3.1.1.61, 3.5.1.44]
- HUE56_24935: response regulator [K03412; EC 3.1.1.61, 3.5.1.44]
- HUE56_16070: protein phosphatase CheZ [K03414]
- HUE56_01620: PAS domain-containing protein [K13924; EC 2.1.1.80, 3.1.1.61]
- HUE56_08110: PAS domain-containing protein [K13924; EC 2.1.1.80, 3.1.1.61]
- HUE56_08390: PAS domain-containing protein [K13924; EC 2.1.1.80, 3.1.1.61]

This pathway is Bacterial chemotaxis - Azospirillum oryzae.
KEGG pathway aoz02030
Class: Cellular Processes > Cell motility

Chemotaxis is the process by which cells sense chemical gradients in their environment and then move towards more favorable conditions. In chemotaxis, events at the receptors control autophosphorylation of the CheA histidine kinase, and the phosphohistidine is the substrate for the response regulator CheY, which catalyzes the transfer of the phosphoryl group to a conserved aspartate. The resulting CheY-P can interact with the switch mechanism in the motor. This interaction causes a change in behavior, such as in direction or speed of rotation of flagella.
